Organism: Citrus clementina
Source: MapMan bin assignment (PLAZA 5.0)

Genes assigned to this bin (2):
- LOC18039797 (phosphoinositide phosphatase SAC8)
- LOC18037437 (phosphoinositide phosphatase SAC6)

MapMan bin: Multi-process regulation > phosphatidylinositol and inositol phosphate system > degradation > SAC phosphoinositide phosphatase activities > SAC-group-II  phosphoinositide 3-/4-phosphatase
Identifier: 27.5.2.7.2
Parent bin: Multi-process regulation > phosphatidylinositol and inositol phosphate system > degradation > SAC phosphoinositide phosphatase activities
